Pathway: Biosynthesis of unsaturated fatty acids - Enoplosus armatus (old wife)
KEGG pathway earm01040
Organism: Enoplosus armatus (old wife) (Eukaryotes > Animals > Fishes > other Teleostei)
The steps and any description are KEGG's general ones. This genome's genes are matched to them by orthology.
Only part of this genome's gene assignments is listed here.
Class: Metabolism > Lipid metabolism

## beta-Oxidation, peroxisome, VLCFA (module M00861, complete in this genome)
Step 1: (6Z,9Z,12Z,15Z,18Z,21Z)-Tetracosahexaenoyl-CoA => (2E,6Z,9Z,12Z,15Z,18Z,21Z)-Tetracosaheptaenoyl-CoA. (6Z,9Z,12Z,15Z,18Z,21Z)-Tetracosahexaenoyl-CoA + Oxygen <=> (2E,6Z,9Z,12Z,15Z,18Z,21Z)-Tetracosaheptaenoyl-CoA + Hydrogen peroxide (R07934, EC 1.3.3.6). Catalysed by acyl-CoA oxidase: acox1 (139293451), acox3 (139305743).
Step 2: (2E,6Z,9Z,12Z,15Z,18Z,21Z)-Tetracosaheptaenoyl-CoA => (3R,6Z,9Z,12Z,15Z,18Z,21Z)-3-Hydroxytetracosahexaenoyl-CoA. (3R,6Z,9Z,12Z,15Z,18Z,21Z)-3-Hydroxytetracosahexaenoyl-CoA <=> (2E,6Z,9Z,12Z,15Z,18Z,21Z)-Tetracosaheptaenoyl-CoA + H2O (R07935, EC 4.2.1.119). Catalysed by (3R)-3-hydroxyacyl-CoA dehydrogenase / 3a,7a,12a-trihydroxy-5b-cholest-24-enoyl-CoA hydratase / enoyl-CoA hydratase 2: hsd17b4 (139283683).
Step 3: (3R,6Z,9Z,12Z,15Z,18Z,21Z)-3-Hydroxytetracosahexaenoyl-CoA => (6Z,9Z,12Z,15Z,18Z,21Z)-3-Oxotetracosahexaenoyl-CoA. (3R,6Z,9Z,12Z,15Z,18Z,21Z)-3-Hydroxytetracosahexaenoyl-CoA + NAD+ <=> (6Z,9Z,12Z,15Z,18Z,21Z)-3-Oxotetracosahexaenoyl-CoA + NADH + H+ (R07936, EC 1.1.1.-). Catalysed by (3R)-3-hydroxyacyl-CoA dehydrogenase / 3a,7a,12a-trihydroxy-5b-cholest-24-enoyl-CoA hydratase / enoyl-CoA hydratase 2: hsd17b4.
Step 4: (6Z,9Z,12Z,15Z,18Z,21Z)-3-Oxotetracosahexaenoyl-CoA => (4Z,7Z,10Z,13Z,16Z,19Z)-Docosahexaenoyl-CoA. (4Z,7Z,10Z,13Z,16Z,19Z)-Docosahexaenoyl-CoA + Acetyl-CoA <=> CoA + (6Z,9Z,12Z,15Z,18Z,21Z)-3-Oxotetracosahexaenoyl-CoA (R07937, EC 2.3.1.16, 2.3.1.176). Catalysed by acetyl-CoA acyltransferase 1: acaa1 (139299791); sterol carrier protein 2: scp2a (139296544).
Step 5: New starting compound: (6Z,9Z,12Z,15Z,18Z)-Tetracosapentaenoyl-CoA => (2E,6Z,9Z,12Z,15Z,18Z)-Tetracosahexaenoyl-CoA. (6Z,9Z,12Z,15Z,18Z)-Tetracosapentaenoyl-CoA + Oxygen <=> (2E,6Z,9Z,12Z,15Z,18Z)-Tetracosahexaenoyl-CoA + Hydrogen peroxide (R07950, EC 1.3.3.6). Catalysed by acyl-CoA oxidase: acox1, acox3.
Step 6: (2E,6Z,9Z,12Z,15Z,18Z)-Tetracosahexaenoyl-CoA => (3R,6Z,9Z,12Z,15Z,18Z)-3-Hydroxytetracosapentaenoyl-CoA. (3R,6Z,9Z,12Z,15Z,18Z)-3-Hydroxytetracosapentaenoyl-CoA <=> (2E,6Z,9Z,12Z,15Z,18Z)-Tetracosahexaenoyl-CoA + H2O (R07951, EC 4.2.1.119). Catalysed by (3R)-3-hydroxyacyl-CoA dehydrogenase / 3a,7a,12a-trihydroxy-5b-cholest-24-enoyl-CoA hydratase / enoyl-CoA hydratase 2: hsd17b4.
Step 7: (3R,6Z,9Z,12Z,15Z,18Z)-3-Hydroxytetracosapentaenoyl-CoA => (6Z,9Z,12Z,15Z,18Z)-3-Oxotetracosapentaenoyl-CoA. (3R,6Z,9Z,12Z,15Z,18Z)-3-Hydroxytetracosapentaenoyl-CoA + NAD+ <=> (6Z,9Z,12Z,15Z,18Z)-3-Oxotetracosapentaenoyl-CoA + NADH + H+ (R07952, EC 1.1.1.-). Catalysed by (3R)-3-hydroxyacyl-CoA dehydrogenase / 3a,7a,12a-trihydroxy-5b-cholest-24-enoyl-CoA hydratase / enoyl-CoA hydratase 2: hsd17b4.
Step 8: (6Z,9Z,12Z,15Z,18Z)-3-Oxotetracosapentaenoyl-CoA => (4Z,7Z,10Z,13Z,16Z)-Docosapentaenoyl-CoA. (4Z,7Z,10Z,13Z,16Z)-Docosapentaenoyl-CoA + Acetyl-CoA <=> CoA + (6Z,9Z,12Z,15Z,18Z)-3-Oxotetracosapentaenoyl-CoA (R07953, EC 2.3.1.16, 2.3.1.176). Catalysed by acetyl-CoA acyltransferase 1: acaa1; sterol carrier protein 2: scp2a.

## Further reactions
* Palmitoyl-CoA => Hexadecanoic acid. Palmitoyl-CoA + H2O <=> CoA + Hexadecanoic acid (R01274, EC 3.1.2.2). Catalysed by acyl-coenzyme A thioesterase 7: acot7 (139288715).
* 3-Oxostearoyl-CoA + NADPH + H+ => NADP+ + 3-Hydroxyoctadecanoyl-CoA. 3-Oxostearoyl-CoA + NADPH + H+ <=> 3-Hydroxyoctadecanoyl-CoA + NADP+ (R07759, EC 1.1.1.330). Catalysed by 17beta-estradiol 17-dehydrogenase / very-long-chain 3-oxoacyl-CoA reductase: hsd17b12b (139282390), hsd17b12a (139286292), hsd20b2 (139295164).
* 3-Hydroxyoctadecanoyl-CoA => (2E)-Octadecenoyl-CoA. 3-Hydroxyoctadecanoyl-CoA <=> (2E)-Octadecenoyl-CoA + H2O (R07760, EC 4.2.1.134). Catalysed by very-long-chain (3R)-3-hydroxyacyl-CoA dehydratase: 139282210, hacd3 (139287129), hacd2 (139292119), hacd1 (139304377), hacd4 (139305739).
* NADPH + H+ + (2E)-Octadecenoyl-CoA => Stearoyl-CoA. (2E)-Octadecenoyl-CoA + NADPH + H+ <=> Stearoyl-CoA + NADP+ (R07761, EC 1.3.1.93). Catalysed by very-long-chain enoyl-CoA reductase: tecrb (139295697), tecra (139300280), tecrl2a (139304109).
* Stearoyl-CoA => Oleoyl-CoA. Stearoyl-CoA + 2 Ferrocytochrome b5 + Oxygen + 2 H+ <=> Oleoyl-CoA + 2 Ferricytochrome b5 + 2 H2O (R02222, EC 1.14.19.1). Catalysed by stearoyl-CoA desaturase (Delta-9 desaturase): scdb (139293951), scd (139303138).
* Oleoyl-CoA => (9Z)-Octadecenoic acid. Oleoyl-CoA + H2O <=> CoA + (9Z)-Octadecenoic acid (R08176, EC 3.1.2.2). Catalysed by acyl-coenzyme A thioesterase 7: acot7.
* Linoleoyl-CoA => gamma-Linolenoyl-CoA. Linoleoyl-CoA + 2 Ferrocytochrome b5 + Oxygen + 2 H+ <=> gamma-Linolenoyl-CoA + 2 Ferricytochrome b5 + 2 H2O (R03814, EC 1.14.19.3). Catalysed by acyl-CoA 6-desaturase (Delta-6 desaturase): fads2 (139286395).
* gamma-Linolenoyl-CoA => (6Z,9Z,12Z)-Octadecatrienoic acid. gamma-Linolenoyl-CoA + H2O <=> CoA + (6Z,9Z,12Z)-Octadecatrienoic acid (R08181, EC 3.1.2.2). Catalysed by acyl-coenzyme A thioesterase 7: acot7.
* Linoleoyl-CoA => Linoleate. Linoleoyl-CoA + H2O <=> CoA + Linoleate (R08177, EC 3.1.2.2). Catalysed by acyl-coenzyme A thioesterase 7: acot7.
* (9Z,12Z,15Z)-Octadecatrienoyl-CoA => (6Z,9Z,12Z,15Z)-Octadecatetraenoyl-CoA. (9Z,12Z,15Z)-Octadecatrienoyl-CoA + 2 Ferrocytochrome b5 + Oxygen + 2 H+ <=> (6Z,9Z,12Z,15Z)-Octadecatetraenoyl-CoA + 2 Ferricytochrome b5 + 2 H2O (R07933, EC 1.14.19.3). Catalysed by acyl-CoA 6-desaturase (Delta-6 desaturase): fads2.
* (9Z,12Z,15Z)-Octadecatrienoyl-CoA => (9Z,12Z,15Z)-Octadecatrienoic acid. (9Z,12Z,15Z)-Octadecatrienoyl-CoA + H2O <=> CoA + (9Z,12Z,15Z)-Octadecatrienoic acid (R08178, EC 3.1.2.2). Catalysed by acyl-coenzyme A thioesterase 7: acot7.
* Oleoyl-CoA => (6Z,9Z)-Octadecadienoyl-CoA. Oleoyl-CoA + 2 Ferrocytochrome b5 + Oxygen + 2 H+ <=> (6Z,9Z)-Octadecadienoyl-CoA + 2 Ferricytochrome b5 + 2 H2O (R12167, EC 1.14.19.3). Catalysed by acyl-CoA 6-desaturase (Delta-6 desaturase): fads2.
* Stearoyl-CoA => Octadecanoic acid. Stearoyl-CoA + H2O <=> CoA + Octadecanoic acid (R08174, EC 3.1.2.2). Catalysed by acyl-coenzyme A thioesterase 7: acot7.
* (9Z,12Z,15Z,18Z,21Z)-Tetracosapentaenoyl-CoA => (6Z,9Z,12Z,15Z,18Z,21Z)-Tetracosahexaenoyl-CoA. (9Z,12Z,15Z,18Z,21Z)-Tetracosapentaenoyl-CoA + 2 Ferrocytochrome b5 + Oxygen + 2 H+ <=> (6Z,9Z,12Z,15Z,18Z,21Z)-Tetracosahexaenoyl-CoA + 2 Ferricytochrome b5 + 2 H2O (R11110, EC 1.14.19.3). Catalysed by acyl-CoA 6-desaturase (Delta-6 desaturase): fads2.
* (9Z,12Z,15Z,18Z)-Tetracosatetraenoyl-CoA => (6Z,9Z,12Z,15Z,18Z)-Tetracosapentaenoyl-CoA. (9Z,12Z,15Z,18Z)-Tetracosatetraenoyl-CoA + 2 Ferrocytochrome b5 + Oxygen + 2 H+ <=> (6Z,9Z,12Z,15Z,18Z)-Tetracosapentaenoyl-CoA + 2 Ferricytochrome b5 + 2 H2O (R11111, EC 1.14.19.3). Catalysed by acyl-CoA 6-desaturase (Delta-6 desaturase): fads2.
* Icosenoyl-CoA => (8Z,11Z)-Icosadienoyl-CoA. Icosenoyl-CoA + 2 Ferrocytochrome b5 + Oxygen + 2 H+ <=> (8Z,11Z)-Icosadienoyl-CoA + 2 Ferricytochrome b5 + 2 H2O (R12168, EC 1.14.19.3). Catalysed by acyl-CoA 6-desaturase (Delta-6 desaturase): fads2.
* (11Z,14Z,17Z)-Icosatrienoyl-CoA => (8Z,11Z,14Z,17Z)-Icosatetraenoyl-CoA. (11Z,14Z,17Z)-Icosatrienoyl-CoA + 2 Ferrocytochrome b5 + Oxygen + 2 H+ <=> (8Z,11Z,14Z,17Z)-Icosatetraenoyl-CoA + 2 Ferricytochrome b5 + 2 H2O (R12170, EC 1.14.19.3). Catalysed by acyl-CoA 6-desaturase (Delta-6 desaturase): fads2.
* (11Z,14Z)-Icosadienoyl-CoA => 8,11,14-Eicosatrienoyl-CoA. (11Z,14Z)-Icosadienoyl-CoA + 2 Ferrocytochrome b5 + Oxygen + 2 H+ <=> 8,11,14-Eicosatrienoyl-CoA + 2 Ferricytochrome b5 + 2 H2O (R12171, EC 1.14.19.3). Catalysed by acyl-CoA 6-desaturase (Delta-6 desaturase): fads2.
* Palmitoyl-CoA => Sapienoyl-CoA. Palmitoyl-CoA + 2 Ferrocytochrome b5 + Oxygen + 2 H+ <=> Sapienoyl-CoA + 2 Ferricytochrome b5 + 2 H2O (R12172, EC 1.14.19.3). Catalysed by acyl-CoA 6-desaturase (Delta-6 desaturase): fads2.
* Palmitoyl-CoA => Palmitoleoyl-CoA. Palmitoyl-CoA + 2 Ferrocytochrome b5 + Oxygen + 2 H+ <=> Palmitoleoyl-CoA + 2 Ferricytochrome b5 + 2 H2O (R12173, EC 1.14.19.1). Catalysed by stearoyl-CoA desaturase (Delta-9 desaturase): scdb, scd.

## Other genes on the map
* 139282809: bile acid-CoA:amino acid N-acyltransferase [K00659; EC 2.3.1.65, 3.1.2.27, 3.1.2.2]
* elovl5 (139294242): elongation of very long chain fatty acids protein 5 [K10244; EC 2.3.1.199]
* elovl8b (139288329): elongation of very long chain fatty acids protein 4 [K10249; EC 2.3.1.199]
* elovl4a (139290728): elongation of very long chain fatty acids protein 4 [K10249; EC 2.3.1.199]
* elovl8a (139296461): elongation of very long chain fatty acids protein 4 [K10249; EC 2.3.1.199]
* 139302233: elongation of very long chain fatty acids protein 4 [K10249; EC 2.3.1.199]
* elovl7a (139283722): elongation of very long chain fatty acids protein 7 [K10250; EC 2.3.1.199]

## Modules complete in this genome
* Fatty acid elongation in endoplasmic reticulum (M00415)
* beta-Oxidation, peroxisome, VLCFA (M00861)
